Organism: Brassica rapa
Source: MapMan bin assignment (PLAZA 5.0)

Genes assigned to this bin (4):
BraA08t32460Z, BraA06t24311Z, BraA06t23619Z, BraA08t32626Z

MapMan bin: Protein translocation > endoplasmic reticulum > co-translational insertion system > SRP (signal recognition particle) complex > component SRP54
Identifier: 23.3.1.1.5
Parent bin: Protein translocation > endoplasmic reticulum > co-translational insertion system > SRP (signal recognition particle) complex
